Organism: Actinidia chinensis
Source: MapMan bin assignment (PLAZA 5.0)

Component ILP1 (2):
Actinidia38395, Actinidia13676

Component STIPL (2):
Actinidia08787, Actinidia27037

Helicase component Prp43 (3):
Actinidia17921, Actinidia21375, Actinidia20976

MapMan bin: RNA processing > pre-mRNA splicing > spliceosome assembly and disassembly > Intron-Lariat Spliceosome (ILS) complex
Identifier: 16.2.7.3
Parent bin: RNA processing > pre-mRNA splicing > spliceosome assembly and disassembly
Child terms with annotated genes: RNA processing > pre-mRNA splicing > spliceosome assembly and disassembly > Intron-Lariat Spliceosome (ILS) complex > component ILP1 (2); RNA processing > pre-mRNA splicing > spliceosome assembly and disassembly > Intron-Lariat Spliceosome (ILS) complex > component STIPL (2); RNA processing > pre-mRNA splicing > spliceosome assembly and disassembly > Intron-Lariat Spliceosome (ILS) complex > helicase component Prp43 (3)
